# Pop5
Organism: Mus musculus (translated from human by orthology)
Evidence: text mining, prediction, high-throughput screens or automatic expansion of pathway diagrams; not curated as such by hand
Identifier: Q9DB28
Protein name: Ribonuclease P/MRP protein subunit POP5

Text-mined or predicted regulation:
Transcription factors without a cited paper, each regulates transcription of Pop5: Ctcf, Ets1, Fos, Hnf4a, Mitf, Stat1 [PAZAR, DoRothEA confidence D]